Glycosphingolipid biosynthesis - globo series in Monosiga brevicollis MX1
Subsystem of Path2Models BMID000000140887, a genome-scale metabolic model of Monosiga brevicollis MX1. It holds 2 reactions and 6 genes.
The model assigns no subsystems; reactions are grouped by the KEGG pathway of their KEGG reaction, so a group may be only a fragment of its pathway. Arrows are two-way because the pipeline did not curate directions.

- H2O + N-acetyl-beta-D-galactosaminyl-(1->3)-alpha-D-galactosyl-(1->4)-beta-D-galactosyl-(1->4)-beta-D-glucosyl-(1<->1)-ceramide <-> N-acetyl-D-galactosamine + alpha-D-galactosyl-(1->4)-beta-D-galactosyl-(1->4)-D-glucosyl-(1<->1)-ceramide in the intracellular. Trihexosylceramide N-acetylhexosaminohydrolase (EC 3.2.1.52), encoded by MONBRDRAFT_15452 or MONBRDRAFT_18960 or MONBRDRAFT_25125. KEGG R04184, R05963.
- lactosyl-N-acylsphingosine + D-galactopyranose <-> H2O + alpha-D-galactosyl-(1->4)-beta-D-galactosyl-(1->4)-D-glucosyl-(1<->1)-ceramide in the intracellular. Trihexosylceramide galactohydrolase (EC 3.2.1.22, 3.2.1.47), encoded by MONBRDRAFT_30876 or MONBRDRAFT_32350 or MONBRDRAFT_34585. KEGG R03618, R05961.